Organism: Perkinsus chesapeaki. Proteins placed by automatic annotation (unreviewed entries).

Sub-pathway: glutathione from L-cysteine and L-glutamate
Step 1 of 2: glutamate--cysteine ligase (EC 6.3.2.2). Genes: FOL47_005834 (A0A7J6LVE4)
  L-cysteine + L-glutamate + ATP = gamma-L-glutamyl-L-cysteine + ADP + phosphate + H(+) [RHEA:13285]

Not placed at a step:
Other members. Genes: FOL47_002307 (A0A7J6KQS0), FOL47_010220 (A0A7J6L4I9), FOL47_007440 (A0A7J6MVN5)

Pathway: glutathione biosynthesis (sulfur metabolism) in Perkinsus chesapeaki.
